Lipoate biosynthesis in Marinobacterium aestuarii ST58-10

Genome GCF_001651805.1 (Gammaproteobacteria); 3 of 3 orthologous groups present.

- LipA, Lipoate synthase (COG0320; EC 2.8.1.8): A8C75_RS02635 (WP_067377716.1, 326 aa), A8C75_RS22700 (WP_067386808.1, 314 aa)
  [[Fe-S] cluster scaffold protein carrying a second [4Fe-4S](2+) cluster] + N(6)-octanoyl-L-lysyl-[protein] + 2 oxidized [2Fe-2S]-[ferredoxin] + 2 S-adenosyl-L-methionine + 4 H(+) = [[Fe-S] cluster scaffold protein] + N(6)-[(R)-dihydrolipoyl]-L-lysyl-[protein] + 4 Fe(3+) + 2 hydrogen sulfide + 2 5'-deoxyadenosine + 2 L-methionine + 2 reduced [2Fe-2S]-[ferredoxin]
- LipB, Lipoate-protein ligase B (COG0321; EC 2.3.1.181): A8C75_RS02630 (WP_067386924.1, 216 aa)
  octanoyl-[ACP] + L-lysyl-[protein] = N(6)-octanoyl-L-lysyl-[protein] + holo-[ACP] + H(+)
- LplA, Lipoate-protein ligase A (COG0095; EC 6.3.1.20): A8C75_RS10245 (WP_227819883.1, 243 aa)
  L-lysyl-[lipoyl-carrier protein] + (R)-lipoate + ATP = N(6)-[(R)-lipoyl]-L-lysyl-[lipoyl-carrier protein] + AMP + diphosphate + H(+)
